L-threonine biosynthesis in Methanofervidicoccus abyssi

Class: Amino-acid biosynthesis. Proteins placed by automatic annotation (unreviewed entries).

Sub-pathway: L-threonine from L-aspartate
Step 1 of 5: aspartate kinase (EC 2.7.2.4). Genes: MHHB_P0386 (A0A401HPU3)
  L-aspartate + ATP = 4-phospho-L-aspartate + ADP [RHEA:23776]
Step 2 of 5: aspartate-semialdehyde dehydrogenase (EC 1.2.1.11). Genes: asd (MHHB_P0460, A0A401HPT1)
  L-aspartate 4-semialdehyde + phosphate + NADP(+) = 4-phospho-L-aspartate + NADPH + H(+) [RHEA:24284]
Step 4 of 5: homoserine kinase (EC 2.7.1.39). Genes: thrB (MHHB_P0271, A0A401HP69)
  L-homoserine + ATP = O-phospho-L-homoserine + ADP + H(+) [RHEA:13985]
Step 5 of 5: threonine synthase (EC 4.2.3.1). Genes: MHHB_P1136 (A0A401HRL0)
  O-phospho-L-homoserine + H2O = L-threonine + phosphate [RHEA:10840]

Not placed at a step:
Other members. Genes: MHHB_P0059 (A0A401HNJ9)
